# Protein translocation > nucleus > nucleocytoplasmic transport > nuclear pore complex (NPC) > cytoplasmic filaments

Organism: Carpinus fangiana
Source: MapMan bin assignment (PLAZA 5.0)

Protein translocation > nucleus > nucleocytoplasmic transport > nuclear pore complex (NPC) > cytoplasmic filaments > nucleoporin (NUP214) (1):
- Cfa009530

Protein translocation > nucleus > nucleocytoplasmic transport > nuclear pore complex (NPC) > cytoplasmic filaments > nucleoporin (CG1) (1):
Cfa012872

Identifier: 23.5.1.1.7
Parent bin: Protein translocation > nucleus > nucleocytoplasmic transport > nuclear pore complex (NPC)
Child terms with annotated genes: Protein translocation > nucleus > nucleocytoplasmic transport > nuclear pore complex (NPC) > cytoplasmic filaments > nucleoporin (NUP214) (1); Protein translocation > nucleus > nucleocytoplasmic transport > nuclear pore complex (NPC) > cytoplasmic filaments > nucleoporin (CG1) (1)
